# alpha-Linolenic acid metabolism - Corylus avellana (European hazelnut)
KEGG pathway cave00592
Organism: Corylus avellana (European hazelnut) (Eukaryotes > Plants > Eudicots > Birch family)
Projected from a reference pathway through KEGG orthologs, so not all of it need apply to this organism.
Class: Metabolism > Lipid metabolism

## Jasmonic acid biosynthesis (module M00113, complete in this genome)
1. (9Z,12Z,15Z)-Octadecatrienoic acid => 13(S)-HPOT. (9Z,12Z,15Z)-Octadecatrienoic acid + Oxygen <=> 13(S)-HPOT (R07869, EC 1.13.11.12). Catalysed by lipoxygenase: 132163184, 132163186, 132163731, 132163733, 132163736, 132164076, 132164485, LOX6 (132178881), 132171405, 132174459, 132186884.
2. 13(S)-HPOT => (9Z,15Z)-(13S)-12,13-Epoxyoctadeca-9,11,15-trienoic acid. 13(S)-HPOT <=> (9Z,15Z)-(13S)-12,13-Epoxyoctadeca-9,11,15-trienoic acid + H2O (R07863, EC 4.2.1.92). Catalysed by hydroperoxide dehydratase: 132188175, 132164170, 132167622, 132167667, 132184157, 132184717, 132185891, 132162027.
3. (9Z,15Z)-(13S)-12,13-Epoxyoctadeca-9,11,15-trienoic acid <=> (9S,13S,15Z)-12-Oxophyto-10,15-dienoate (R03402, EC 5.3.99.6). Catalysed by allene oxide cyclase: 132181129, 132181536, 132182579, 132182580.
4. (9S,13S,15Z)-12-Oxophyto-10,15-dienoate => (9S,13S,15Z)-12-Oxo-10,11-dihydrophyto-15-enoate. (9S,13S,15Z)-12-Oxo-10,11-dihydrophyto-15-enoate + NADP+ <=> (9S,13S,15Z)-12-Oxophyto-10,15-dienoate + NADPH + H+ (R03401, EC 1.3.1.42). Catalysed by 12-oxophytodienoic acid reductase: 132190149, OPR3 (132166656), 132180753, 132180754, 132180755, 132182502, 132182591, 132182613, 132182617, 132182618, 132182803, 132182804, 132182828.
5. (9S,13S,15Z)-12-Oxo-10,11-dihydrophyto-15-enoate => OPC8-CoA. ATP + (9S,13S,15Z)-12-Oxo-10,11-dihydrophyto-15-enoate + CoA <=> AMP + Diphosphate + OPC8-CoA (R07887, EC 6.2.1.-). Catalysed by OPC-8:0 CoA ligase 1: 132187713, 132187747, 132189066, 132189333, 132190047.
6. OPC8-CoA => trans-2-Enoyl-OPC8-CoA. OPC8-CoA + FAD <=> trans-2-Enoyl-OPC8-CoA + FADH2 (R07888, EC 1.3.3.6). Catalysed by acyl-CoA oxidase: ACX2 (132166773), 132180970, 132182824, ACX1 (132173482), ACX4 (132162168).
7. trans-2-Enoyl-OPC8-CoA => 3-Oxo-OPC8-CoA. 3-Hydroxy-OPC8-CoA <=> trans-2-Enoyl-OPC8-CoA + H2O (R07889, EC 4.2.1.17). Catalysed by enoyl-CoA hydratase/3-hydroxyacyl-CoA dehydrogenase: AIM1 (132165340), 132166952, 132167069, MFP2 (132180078). Alternatively: 3-Hydroxy-OPC8-CoA + NAD+ <=> 3-Oxo-OPC8-CoA + NADH + H+ (R07890, EC 1.1.1.211, 1.1.1.35). Catalysed by enoyl-CoA hydratase/3-hydroxyacyl-CoA dehydrogenase: AIM1, 132166952, 132167069, MFP2.
8. 3-Oxo-OPC8-CoA => OPC6-CoA. OPC6-CoA + Acetyl-CoA <=> CoA + 3-Oxo-OPC8-CoA (R07891, EC 2.3.1.16). Catalysed by acetyl-CoA acyltransferase 1: PKT4 (132178601), 132166472.
9. OPC6-CoA => trans-2-Enoyl-OPC6-CoA. OPC6-CoA + FAD <=> trans-2-Enoyl-OPC6-CoA + FADH2 (R07892, EC 1.3.3.6). Catalysed by acyl-CoA oxidase: ACX2, 132180970, 132182824, ACX1, ACX4.
10. trans-2-Enoyl-OPC6-CoA => 3-Oxo-OPC6-CoA. 3-Hydroxy-OPC6-CoA <=> trans-2-Enoyl-OPC6-CoA + H2O (R07893, EC 4.2.1.17). Catalysed by enoyl-CoA hydratase/3-hydroxyacyl-CoA dehydrogenase: AIM1, 132166952, 132167069, MFP2. Alternatively: 3-Hydroxy-OPC6-CoA + NAD+ <=> 3-Oxo-OPC6-CoA + NADH + H+ (R07894, EC 1.1.1.211, 1.1.1.35). Catalysed by enoyl-CoA hydratase/3-hydroxyacyl-CoA dehydrogenase: AIM1, 132166952, 132167069, MFP2.
11. 3-Oxo-OPC6-CoA => OPC4-CoA. OPC4-CoA + Acetyl-CoA <=> CoA + 3-Oxo-OPC6-CoA (R07895, EC 2.3.1.16). Catalysed by acetyl-CoA acyltransferase 1: PKT4, 132166472.
12. OPC4-CoA => trans-2-Enoyl-OPC4-CoA. OPC4-CoA + FAD <=> trans-2-Enoyl-OPC4-CoA + FADH2 (R07896, EC 1.3.3.6). Catalysed by acyl-CoA oxidase: ACX2, 132180970, 132182824, ACX1, ACX4.
13. trans-2-Enoyl-OPC4-CoA => 3-Oxo-OPC4-CoA. 3-Hydroxy-OPC4-CoA <=> trans-2-Enoyl-OPC4-CoA + H2O (R07897, EC 4.2.1.17). Catalysed by enoyl-CoA hydratase/3-hydroxyacyl-CoA dehydrogenase: AIM1, 132166952, 132167069, MFP2. Alternatively: 3-Hydroxy-OPC4-CoA + NAD+ <=> 3-Oxo-OPC4-CoA + NADH + H+ (R07898, EC 1.1.1.211, 1.1.1.35). Catalysed by enoyl-CoA hydratase/3-hydroxyacyl-CoA dehydrogenase: AIM1, 132166952, 132167069, MFP2.
14. 3-Oxo-OPC4-CoA => (+)-7-Isojasmonic acid CoA. (+)-7-Isojasmonic acid CoA + Acetyl-CoA <=> CoA + 3-Oxo-OPC4-CoA (R07899, EC 2.3.1.16). Catalysed by acetyl-CoA acyltransferase 1: PKT4, 132166472.
15. (+)-7-Isojasmonic acid CoA => (+)-7-Isojasmonic acid. Reaction R07902. No gene is listed for this step.

## Further reactions
(9Z,12Z,15Z)-Octadecatrienoic acid => 9(S)-HPOT. (9Z,12Z,15Z)-Octadecatrienoic acid + Oxygen <=> 9(S)-HPOT (R07864, EC 1.13.11.12). Catalysed by lipoxygenase: 132163184, 132163186, 132163731, 132163733, 132163736, 132164076, 132164485, LOX6, 132171405, 132174459, 132186884.
9(S)-HPOT => 9,10-EOT. 9(S)-HPOT <=> 9,10-EOT + H2O (R07865, EC 4.2.1.92). Catalysed by hydroperoxide dehydratase: 132188175, 132164170, 132167622, 132167667, 132184157, 132184717, 132185891, 132162027.
9(S)-HPOT => 3,6-Nonadienal + 9-Oxononanoic acid. 9(S)-HPOT <=> 9-Oxononanoic acid + 3,6-Nonadienal (R07868). Catalysed by hydroperoxide lyase: HPL1 (132182854).
(9Z,12Z,15Z)-Octadecatrienoic acid => 2(R)-HPOT. (9Z,12Z,15Z)-Octadecatrienoic acid + Oxygen <=> 2(R)-HPOT (R12775, EC 1.13.11.92). Catalysed by fatty acid alpha-dioxygenase: 132182474, 132182475, 132182476, 132182819, 132182925, 132184182.
13(S)-HPOT => 3-Hexenal + 12-Oxo-9(Z)-dodecenoic acid. 13(S)-HPOT <=> 12-Oxo-9(Z)-dodecenoic acid + 3-Hexenal (R07870). Catalysed by hydroperoxide lyase: HPL1.
3-Hexenal => 3-Hexenol. 3-Hexenal + NADH + H+ <=> 3-Hexenol + NAD+ (R10783, EC 1.1.1.1). Catalysed by alcohol dehydrogenase class-P: 132183771.
9-Hydroxy-12-oxo-10(E),15(Z)-octadecadienoic acid => 9-Hydroxy-12-oxo-15(Z)-octadecenoic acid. 9-Hydroxy-12-oxo-10(E),15(Z)-octadecadienoic acid + NADPH + H+ <=> 9-Hydroxy-12-oxo-15(Z)-octadecenoic acid + NADP+ (R12141, EC 1.3.1.-). Catalysed by chloroplastic oxoene reductase: 132189237, 132167215, 132173966, 132173975.
(-)-Jasmonic acid => Methyl jasmonate. S-Adenosyl-L-methionine + (-)-Jasmonic acid <=> S-Adenosyl-L-homocysteine + Methyl jasmonate (R05759, EC 2.1.1.141). Catalysed by jasmonate O-methyltransferase: JMT (132191046).
Phosphatidylcholine => (9Z,12Z,15Z)-Octadecatrienoic acid. Phosphatidylcholine + H2O <=> 1-Acyl-sn-glycero-3-phosphocholine + (9Z,12Z,15Z)-Octadecatrienoic acid (R07859, EC 3.1.1.4). Catalysed by secretory phospholipase A2: 132163590, 132182986; TAG lipase / steryl ester hydrolase / phospholipase A2 / LPA acyltransferase: SDP1-LIKE (132191561), 132183265.
Phosphatidylcholine => (9Z,12Z,15Z)-Octadecatrienoic acid. Phosphatidylcholine + H2O <=> 2-Acyl-sn-glycero-3-phosphocholine + (9Z,12Z,15Z)-Octadecatrienoic acid (R07860, EC 3.1.1.32). Catalysed by phospholipase A1: 132172590, 132172601; phospholipase A1: 132170384, LCAT3 (132172554).

## Modules complete in this genome
Jasmonic acid biosynthesis (M00113)
